Pathway: Carbapenem biosynthesis - Candidatus Nitrotoga sp. AM1P
KEGG pathway nim00332
Organism: Candidatus Nitrotoga sp. AM1P (Prokaryotes > Bacteria > Betaproteobacteria > Nitrotoga)
The steps and any description are KEGG's general ones. This genome's genes are matched to them by orthology.
Class: Metabolism > Biosynthesis of other secondary metabolites

Reactions
  L-Glutamate => L-Glutamyl 5-phosphate. ATP + L-Glutamate <=> ADP + L-Glutamyl 5-phosphate (R00239, EC 2.7.2.11). Catalysed by glutamate 5-kinase: proB (W01_13380).
  L-Glutamyl 5-phosphate => L-Glutamate 5-semialdehyde. L-Glutamate 5-semialdehyde + Orthophosphate + NADP+ <=> L-Glutamyl 5-phosphate + NADPH + H+ (R03313, EC 1.2.1.41). Catalysed by glutamate-5-semialdehyde dehydrogenase: proA (W01_22730).
